A KEGG organism pathway
Organism: Caulobacter henricii (Prokaryotes > Bacteria > Alphaproteobacteria > Caulobacter)
Genes are placed on KEGG's reference pathway by orthology. The organism may not use every step.

[Reaction sequence 1]
Step 1: L-Aspartate => 4-Phospho-L-aspartate. ATP + L-Aspartate <=> ADP + 4-Phospho-L-aspartate (R00480, EC 2.7.2.4). Catalysed by aspartate kinase: AQ619_03415.
Step 2: 4-Phospho-L-aspartate => L-Aspartate 4-semialdehyde. L-Aspartate 4-semialdehyde + Orthophosphate + NADP+ <=> 4-Phospho-L-aspartate + NADPH + H+ (R02291, EC 1.2.1.11). Catalysed by aspartate-semialdehyde dehydrogenase: AQ619_00750, AQ619_01170.
Step 3: L-Aspartate 4-semialdehyde => (2S,4S)-4-Hydroxy-2,3,4,5-tetrahydrodipicolinate. L-Aspartate 4-semialdehyde + Pyruvate <=> (2S,4S)-4-Hydroxy-2,3,4,5-tetrahydrodipicolinate + H2O (R10147, EC 4.3.3.7). Catalysed by 4-hydroxy-tetrahydrodipicolinate synthase: AQ619_06645.
Step 4: (2S,4S)-4-Hydroxy-2,3,4,5-tetrahydrodipicolinate => 2,3,4,5-Tetrahydrodipicolinate. 2,3,4,5-Tetrahydrodipicolinate + NAD+ + H2O <=> (2S,4S)-4-Hydroxy-2,3,4,5-tetrahydrodipicolinate + NADH + H+ (R04198, EC 1.17.1.8). Catalysed by 4-hydroxy-tetrahydrodipicolinate reductase: AQ619_00510. Alternatively: 2,3,4,5-Tetrahydrodipicolinate + NADP+ + H2O <=> (2S,4S)-4-Hydroxy-2,3,4,5-tetrahydrodipicolinate + NADPH + H+ (R04199, EC 1.17.1.8). Catalysed by 4-hydroxy-tetrahydrodipicolinate reductase: AQ619_00510.
Step 5: 2,3,4,5-Tetrahydrodipicolinate => N-Succinyl-2-L-amino-6-oxoheptanedioate. Succinyl-CoA + 2,3,4,5-Tetrahydrodipicolinate + H2O <=> CoA + N-Succinyl-2-L-amino-6-oxoheptanedioate (R04365, EC 2.3.1.117). Catalysed by 2,3,4,5-tetrahydropyridine-2,6-dicarboxylate N-succinyltransferase: AQ619_15905.
Step 6: N-Succinyl-2-L-amino-6-oxoheptanedioate <=> N-Succinyl-LL-2,6-diaminoheptanedioate. N-Succinyl-LL-2,6-diaminoheptanedioate + 2-Oxoglutarate <=> N-Succinyl-2-L-amino-6-oxoheptanedioate + L-Glutamate (R04475, EC 2.6.1.17). Catalysed by acetylornithine/N-succinyldiaminopimelate aminotransferase: AQ619_10945; N-succinyldiaminopimelate aminotransferase: AQ619_02955.
Step 7: N-Succinyl-LL-2,6-diaminoheptanedioate => LL-2,6-Diaminoheptanedioate. N-Succinyl-LL-2,6-diaminoheptanedioate + H2O <=> Succinate + LL-2,6-Diaminoheptanedioate (R02734, EC 3.5.1.18). Catalysed by succinyl-diaminopimelate desuccinylase: AQ619_15925.
Step 8: LL-2,6-Diaminoheptanedioate <=> meso-2,6-Diaminoheptanedioate (R02735, EC 5.1.1.7). Catalysed by diaminopimelate epimerase: AQ619_17635.
Step 9: meso-2,6-Diaminoheptanedioate => L-Lysine. meso-2,6-Diaminoheptanedioate <=> L-Lysine + CO2 (R00451, EC 4.1.1.20). Catalysed by diaminopimelate decarboxylase: AQ619_10765.

[Further reactions]
* meso-2,6-Diaminoheptanedioate => UDP-N-acetylmuramoyl-L-alanyl-gamma-D-glutamyl-meso-2,6-diaminopimelate. ATP + UDP-N-acetylmuramoyl-L-alanyl-D-glutamate + meso-2,6-Diaminoheptanedioate <=> ADP + Orthophosphate + UDP-N-acetylmuramoyl-L-alanyl-gamma-D-glutamyl-meso-2,6-diaminopimelate (R02788, EC 6.3.2.13). Catalysed by UDP-N-acetylmuramoyl-L-alanyl-D-glutamate--2,6-diaminopimelate ligase: AQ619_04745.
* UDP-N-acetylmuramoyl-L-alanyl-gamma-D-glutamyl-meso-2,6-diaminopimelate => UDP-N-acetylmuramoyl-L-alanyl-D-glutamyl-6-carboxy-L-lysyl-D-alanyl-D-alanine. ATP + UDP-N-acetylmuramoyl-L-alanyl-gamma-D-glutamyl-meso-2,6-diaminopimelate + D-Alanyl-D-alanine <=> ADP + Orthophosphate + UDP-N-acetylmuramoyl-L-alanyl-D-glutamyl-6-carboxy-L-lysyl-D-alanyl-D-alanine (R04617, EC 6.3.2.10). Catalysed by UDP-N-acetylmuramoyl-tripeptide--D-alanyl-D-alanine ligase: AQ619_04750.
* L-Homoserine <=> L-Aspartate 4-semialdehyde. L-Homoserine + NAD+ <=> L-Aspartate 4-semialdehyde + NADH + H+ (R01773, EC 1.1.1.3). Catalysed by homoserine dehydrogenase: AQ619_09840.
* L-Homoserine <=> L-Aspartate 4-semialdehyde. L-Homoserine + NADP+ <=> L-Aspartate 4-semialdehyde + NADPH + H+ (R01775, EC 1.1.1.3). Catalysed by homoserine dehydrogenase: AQ619_09840.

This pathway is Lysine biosynthesis - Caulobacter henricii.
KEGG pathway chq00300
Class: Metabolism > Amino acid metabolism

[Modules complete in this genome]
* Lysine biosynthesis, succinyl-DAP pathway, aspartate => lysine (M00016)
